MapMan bin: Protein biosynthesis > ribosome biogenesis > small ribosomal subunit (SSU) > SSU processome > pre-40S ribosomal subunit nuclear export
Species: Zea mays
Database: MapMan bin assignment (MapMan store resource 537)
Identifier: 17.1.3.2.2
Parent bin: Protein biosynthesis > ribosome biogenesis > small ribosomal subunit (SSU) > SSU processome
Child terms with annotated genes: Protein biosynthesis > ribosome biogenesis > small ribosomal subunit (SSU) > SSU processome > pre-40S ribosomal subunit nuclear export > export factor (Ltv1) (7); Protein biosynthesis > ribosome biogenesis > small ribosomal subunit (SSU) > SSU processome > pre-40S ribosomal subunit nuclear export > export factor (Dim2) (2); Protein biosynthesis > ribosome biogenesis > small ribosomal subunit (SSU) > SSU processome > pre-40S ribosomal subunit nuclear export > protein kinase (RIO2) (2)

Protein biosynthesis > ribosome biogenesis > small ribosomal subunit (SSU) > SSU processome > pre-40S ribosomal subunit nuclear export > export factor (Ltv1) (7):
- Zm00001d030362
- LOC100275484 (uncharacterized LOC100275484)
- LOC103635543 (protein LTV1 homolog)
- LOC109942216 (protein LTV1 homolog)
- LOC100283285 (uncharacterized LOC100283285)
- LOC109941202 (uncharacterized LOC109941202)
- LOC103637271 (uncharacterized LOC103637271)

Protein biosynthesis > ribosome biogenesis > small ribosomal subunit (SSU) > SSU processome > pre-40S ribosomal subunit nuclear export > export factor (Dim2) (2):
- LOC100274503 (uncharacterized LOC100274503)
- LOC100283335 (partner of Nob1)

Protein biosynthesis > ribosome biogenesis > small ribosomal subunit (SSU) > SSU processome > pre-40S ribosomal subunit nuclear export > protein kinase (RIO2) (2):
- LOC100217272 (uncharacterized LOC100217272)
- LOC100280516 (serine/threonine-protein kinase RIO2)
